N(7)-methylguanine-tRNA biosynthesis in Mesobacillus persicus

Class: tRNA modification. Proteins placed by automatic annotation (unreviewed entries).

Member: tRNA (guanine(46)-N(7))-methyltransferase (EC 2.1.1.33). Genes: trmB (SAMN05192533_102448, A0A1H7Y039)
  guanosine(46) in tRNA + S-adenosyl-L-methionine = N(7)-methylguanosine(46) in tRNA + S-adenosyl-L-homocysteine [RHEA:42708]
